Organism: Thermococcus eurythermalis. Proteins placed by automatic annotation (unreviewed entries).

Other members. Genes: TEU_01485 (A0A097QRL1)

Pathway: coenzyme F420 biosynthesis (cofactor biosynthesis) in Thermococcus eurythermalis.
